# Aminoacyl-tRNA biosynthesis - Caballeronia insecticola
KEGG pathway buo00970
Organism: Caballeronia insecticola (Prokaryotes > Bacteria > Betaproteobacteria > Caballeronia)
The steps and any description are KEGG's general ones. This genome's genes are matched to them by orthology.
Class: Genetic Information Processing > Translation

## Reactions
- L-Asparaginyl-tRNA(Asn) => L-Aspartyl-tRNA(Asn). L-Asparaginyl-tRNA(Asn) + L-Glutamate + Orthophosphate + ADP <=> L-Aspartyl-tRNA(Asn) + L-Glutamine + ATP + H2O (R04212, EC 6.3.5.6). Catalysed by aspartyl-tRNA(Asn)/glutamyl-tRNA(Gln) amidotransferase subunit A: BRPE64_ACDS07840, BRPE64_CCDS03490, BRPE64_ECDS00870.
- Glutaminyl-tRNA => L-Glutamyl-tRNA(Gln). Glutaminyl-tRNA + L-Glutamate + Orthophosphate + ADP <=> L-Glutamyl-tRNA(Gln) + L-Glutamine + ATP + H2O (R03905, EC 6.3.5.7). Catalysed by aspartyl-tRNA(Asn)/glutamyl-tRNA(Gln) amidotransferase subunit A: BRPE64_ACDS07840, BRPE64_CCDS03490, BRPE64_ECDS00870.
- L-Glutamate => L-Glutamyl-tRNA(Glu). tRNA(Glu) + L-Glutamate + ATP <=> L-Glutamyl-tRNA(Glu) + Diphosphate + AMP (R05578, EC 6.1.1.17). Catalysed by glutamyl-tRNA synthetase: gltX (BRPE64_ACDS16910).

## Other genes on the map
- BRPE64_AtRNA00300: tRNA-Ala [K14218]
- BRPE64_AtRNA00310: tRNA-Ala [K14218]
- BRPE64_AtRNA00450: tRNA-Ala [K14218]
- BRPE64_AtRNA00470: tRNA-Ala [K14218]
- BRPE64_AtRNA00540: tRNA-Ala [K14218]
- BRPE64_AtRNA00570: tRNA-Ala [K14218]
- BRPE64_BtRNA00020: tRNA-Ala [K14218]
- BRPE64_AtRNA00090: tRNA-Arg [K14219]
- BRPE64_AtRNA00100: tRNA-Arg [K14219]
- BRPE64_AtRNA00130: tRNA-Arg [K14219]
- BRPE64_AtRNA00350: tRNA-Arg [K14219]
- BRPE64_AtRNA00560: tRNA-Arg [K14219]
- BRPE64_AtRNA00410: tRNA-Asn [K14220]
- BRPE64_AtRNA00420: tRNA-Asn [K14220]
- BRPE64_AtRNA00230: tRNA-Asp [K14221]
- BRPE64_AtRNA00260: tRNA-Asp [K14221]
- BRPE64_AtRNA00280: tRNA-Asp [K14221]
- BRPE64_AtRNA00380: tRNA-Cys [K14222]
- BRPE64_AtRNA00030: tRNA-Gln [K14223]
- BRPE64_AtRNA00040: tRNA-Gln [K14223]
- BRPE64_AtRNA00270: tRNA-Glu [K14224]
- BRPE64_AtRNA00290: tRNA-Glu [K14224]
- BRPE64_AtRNA00120: tRNA-Gly [K14225]
- BRPE64_AtRNA00390: tRNA-Gly [K14225]
- BRPE64_AtRNA00400: tRNA-Gly [K14225]
- BRPE64_AtRNA00520: tRNA-Gly [K14225]
- BRPE64_AtRNA00200: tRNA-His [K14226]
- BRPE64_AtRNA00320: tRNA-Ile [K14227]
- BRPE64_AtRNA00460: tRNA-Ile [K14227]
- BRPE64_AtRNA00480: tRNA-Ile [K14227]
- BRPE64_AtRNA00550: tRNA-Ile [K14227]
- BRPE64_BtRNA00030: tRNA-Ile [K14227]
- BRPE64_AtRNA00060: tRNA-Leu [K14228]
- BRPE64_AtRNA00140: tRNA-Leu [K14228]
- BRPE64_AtRNA00210: tRNA-Leu [K14228]
- BRPE64_AtRNA00240: tRNA-Leu [K14228]
- BRPE64_AtRNA00250: tRNA-Leu [K14228]
- BRPE64_AtRNA00330: tRNA-Leu [K14228]
- BRPE64_AtRNA00010: tRNA-Lys [K14229]
- BRPE64_AtRNA00430: tRNA-Lys [K14229]
- BRPE64_AtRNA00050: tRNA-Met [K14230]
- BRPE64_AtRNA00160: tRNA-Met [K14230]
- BRPE64_AtRNA00190: tRNA-Met [K14230]
- BRPE64_BtRNA00040: tRNA-Met [K14230]
- BRPE64_AtRNA00020: tRNA-Phe [K14231]
- BRPE64_AtRNA00180: tRNA-Pro [K14232]
- BRPE64_AtRNA00360: tRNA-Pro [K14232]
- BRPE64_AtRNA00440: tRNA-Pro [K14232]
- BRPE64_AtRNA00070: tRNA-Ser [K14233]
- BRPE64_AtRNA00080: tRNA-Ser [K14233]
- BRPE64_AtRNA00150: tRNA-Ser [K14233]
- BRPE64_AtRNA00340: tRNA-Ser [K14233]
- BRPE64_AtRNA00110: tRNA-Thr [K14234]
- BRPE64_AtRNA00490: tRNA-Thr [K14234]
- BRPE64_AtRNA00510: tRNA-Thr [K14234]
- BRPE64_AtRNA00500: tRNA-Trp [K14235]
- BRPE64_AtRNA00530: tRNA-Tyr [K14236]
- BRPE64_AtRNA00170: tRNA-Val [K14237]
- BRPE64_AtRNA00220: tRNA-Val [K14237]
- BRPE64_AtRNA00370: tRNA-Val [K14237]
- BRPE64_BtRNA00010: tRNA-Val [K14237]
- BRPE64_ACDS00470: glutamyl-tRNA(Gln) amidotransferase subunit
- BRPE64_ACDS00480: aspartyl/glutamyl-tRNA(Asn/Gln) amidotransferase subunit
- BRPE64_ACDS00460: aspartyl/glutamyl-tRNA(Asn/Gln) amidotransferase subunit
